A KEGG organism pathway
Organism: Ruoffia tabacinasalis (Prokaryotes > Bacteria > Bacilli > Ruoffia)
Genes are placed on KEGG's reference pathway by orthology. The organism may not use every step.
Only part of this genome's gene assignments is listed here.

[Interactions and regulation (reference wiring, genes placed by orthology)]
pfkB is linked to beta-D-Fructose 1,6-bisphosphate (relation type not given).
D-Glucose/D-Glucoside is linked to VQP54_09150 [ptsG] (relation type not given).
VQP54_09150 [ptsG] is linked to D-Glucose 6-phosphate (relation type not given).
alpha,alpha-Trehalose is linked to treP (relation type not given).
treP is linked to alpha,alpha'-Trehalose 6-phosphate (relation type not given).

[Genes]
pfkB (VQP54_06265): 1-phosphofructokinase [K00882; EC 2.7.1.56]
treP (VQP54_06795): trehalose PTS system EIIBC or EIIBCA component [K02819; EC 2.7.1.201]
ptsP (VQP54_11295): phosphoenolpyruvate-protein phosphotransferase (PTS system enzyme I) [K08483; EC 2.7.3.9]
VQP54_06585: PTS transporter subunit IIBC [K20108; EC 2.7.1.208]
VQP54_09150: glucose PTS transporter subunit IIA [K20118; EC 2.7.1.199]

Name of this pathway: Phosphotransferase system (PTS) - Ruoffia tabacinasalis
KEGG pathway rtf02060
Class: Environmental Information Processing > Membrane transport

The phosphoenolpyruvate (PEP)-dependent phosphotransferase system (PTS) is a major mechanism used by bacteria for uptake of carbohydrates, particularly hexoses, hexitols, and disaccharides, where the source of energy is from PEP. The PTS consists of two general components, enzyme I (EI) and histidine phosphocarrier protein (HPr), and of membrane-bound sugar specific permeases (enzymes II). Each enzyme II (EII) complex consists of one or two hydrophobic integral membrane domains (domains C and D) and two hydrophilic domains (domains A and B). EII complexes may exist as distinct proteins or as a single multidomain protein. The PTS catalyzes the uptake of carbohydrates and their conversion into their respective phosphoesters during transport. There are four successive phosphoryl transfers in the PTS. Initial autophosphorylation of EI, using PEP as a substrate, is followed by transfer of the phosphoryl group from EI to HPr. EIIA catalyzes the self-phosphoryl transfer from HPr after which the phosphoryl group is transferred to histidine or cysteine residues of EIIB. The sugar is transported through the membrane-bound EIIC and is phosphorylated by the appropriate sugar-specific EIIB.
